Pathway: Cysteine and methionine metabolism - Dermacentor albipictus (winter tick)
KEGG pathway dalb00270
Organism: Dermacentor albipictus (winter tick) (Eukaryotes > Animals > other Arthropods > Chelicerates)
Derived from the reference map by orthology, which does not show that the pathway is active here.
Class: Metabolism > Amino acid metabolism

Cysteine and methionine are sulfur-containing amino acids. Cysteine is synthesized from serine through different pathways in different organism groups. In bacteria and plants, cysteine is converted from serine (via acetylserine) by transfer of hydrogen sulfide. In animals, methionine-derived homocysteine is used as sulfur source and its condensation product with serine (cystathionine) is converted to cysteine. Cysteine is metabolized to pyruvate in multiple routes. Methionine is an essential amino acid, which animals cannot synthesize. In bacteria and plants, methionine is synthesized from aspartate. S-Adenosylmethionine (SAM), synthesized from methionine and ATP, is a methyl group donor in many important transfer reactions including DNA methylation for regulation of gene expression. SAM may also be used to regenerate methionine in the methionine salvage pathway.

Methionine degradation (module M00035, complete in this genome)
(1) L-Methionine => S-Adenosyl-L-methionine. Orthophosphate + Diphosphate + S-Adenosyl-L-methionine <=> ATP + L-Methionine + H2O (R00177, EC 2.5.1.6). Catalysed by S-adenosylmethionine synthetase: 135907702, 135907707, 135909706.
(2) S-Adenosyl-L-methionine => S-Adenosyl-L-homocysteine. S-Adenosyl-L-methionine + DNA cytosine <=> S-Adenosyl-L-homocysteine + 5-Methylcytosine in DNA (R04858, EC 2.1.1.37). Catalysed by DNA (cytosine-5)-methyltransferase 1: 135896956, 135900785, 139060795.
(3) S-Adenosyl-L-homocysteine => L-Homocysteine. S-Adenosyl-L-homocysteine + H2O <=> Adenosine + L-Homocysteine (R00192, EC 3.13.2.1). Catalysed by adenosylhomocysteinase: Ahcy (135896738), 135914434.
(4) L-Serine + L-Homocysteine => L-Cystathionine. L-Serine + L-Homocysteine <=> L-Cystathionine + H2O (R01290, EC 4.2.1.22). Catalysed by cystathionine beta-synthase: Cbs (135902458).

Methionine salvage pathway (module M00034, partly present)
(1) L-Methionine => S-Adenosyl-L-methionine. Reaction R00177 (135907702, 135907707, 135909706), as in step 1 of module M00035.
(2) S-Adenosyl-L-methionine => S-Adenosylmethioninamine. S-Adenosyl-L-methionine + H+ <=> S-Adenosylmethioninamine + CO2 (R00178, EC 4.1.1.50). Catalysed by S-adenosylmethionine decarboxylase: SamDC (135918048).
(3) S-Adenosylmethioninamine => 5'-Methylthioadenosine. S-Adenosylmethioninamine + Putrescine <=> 5'-Methylthioadenosine + Spermidine (R01920, EC 2.5.1.16). Catalysed by spermidine synthase: SpdS (135910425).
(4) 5'-Methylthioadenosine => 5-Methylthio-D-ribose. Reaction R01401. No gene is listed for this step.
(5) 5-Methylthio-D-ribose => S-Methyl-5-thio-D-ribose 1-phosphate. Reaction R04143. No gene is listed for this step.
Alternative to steps 4-5: 5'-Methylthioadenosine => S-Methyl-5-thio-D-ribose 1-phosphate. 5'-Methylthioadenosine + Orthophosphate <=> Adenine + S-Methyl-5-thio-D-ribose 1-phosphate (R01402, EC 2.4.2.28). Catalysed by 5'-methylthioadenosine phosphorylase: Mtap (135907187).
(6) S-Methyl-5-thio-D-ribose 1-phosphate <=> S-Methyl-5-thio-D-ribulose 1-phosphate (R04420, EC 5.3.1.23). Catalysed by methylthioribose-1-phosphate isomerase: 135920499.
(7) S-Methyl-5-thio-D-ribulose 1-phosphate => 2,3-Diketo-5-methylthiopentyl-1-phosphate. Reaction R07392. No gene is listed for this step.
(8) 2,3-Diketo-5-methylthiopentyl-1-phosphate => 2-Hydroxy-3-keto-5-methylthiopentenyl-1-phosphate. Reaction R07393. No gene is listed for this step.
(9) 2-Hydroxy-3-keto-5-methylthiopentenyl-1-phosphate => 1,2-Dihydroxy-5-(methylthio)pent-1-en-3-one. Reaction R07394. No gene is listed for this step.
Alternative to steps 8-9: 2,3-Diketo-5-methylthiopentyl-1-phosphate => 1,2-Dihydroxy-5-(methylthio)pent-1-en-3-one. 2,3-Diketo-5-methylthiopentyl-1-phosphate + H2O <=> 1,2-Dihydroxy-5-(methylthio)pent-1-en-3-one + Orthophosphate (R07395, EC 3.1.3.77). Catalysed by enolase-phosphatase E1: Enoph (139047303).
(10) 1,2-Dihydroxy-5-(methylthio)pent-1-en-3-one => 4-Methylthio-2-oxobutanoic acid. 1,2-Dihydroxy-5-(methylthio)pent-1-en-3-one + Oxygen <=> 4-Methylthio-2-oxobutanoic acid + Formate (R07364, EC 1.13.11.54). Catalysed by 1,2-dihydroxy-3-keto-5-methylthiopentene dioxygenase: 135898740, 135919385.
(11) 4-Methylthio-2-oxobutanoic acid => L-Methionine. 4-Methylthio-2-oxobutanoic acid + L-Glutamate <=> L-Methionine + 2-Oxoglutarate (R07396, EC 2.6.1.5). Catalysed by tyrosine aminotransferase: Tat (135903140).

Further reactions
L-Cystathionine => L-Homocysteine. L-Cystathionine + H2O <=> L-Homocysteine + Ammonia + Pyruvate (R01286, EC 4.4.1.13). Catalysed by kynurenine---oxoglutarate transaminase / cysteine-S-conjugate beta-lyase / glutamine---phenylpyruvate transaminase: 135896217, Kyat (135899335).
L-Homocysteine => L-Methionine. 5-Methyltetrahydrofolate + L-Homocysteine <=> Tetrahydrofolate + L-Methionine (R00946, EC 2.1.1.13). Catalysed by 5-methyltetrahydrofolate--homocysteine methyltransferase: 135896640.
L-Cystathionine <=> L-Cysteine. L-Cystathionine + H2O <=> L-Cysteine + Ammonia + 2-Oxobutanoate (R01001, EC 4.4.1.1). Catalysed by cystathionine gamma-lyase: Cth (135916524).
S-Adenosyl-L-methionine => S-Adenosyl-L-homocysteine. S-Adenosyl-L-methionine + Glycine <=> S-Adenosyl-L-homocysteine + Sarcosine (R00367, EC 2.1.1.20). Catalysed by glycine N-methyltransferase: Gnmt (135920983).
S-Adenosylmethioninamine => 5'-Methylthioadenosine. S-Adenosylmethioninamine + Spermidine <=> 5'-Methylthioadenosine + Spermine (R02869, EC 2.5.1.22). Catalysed by spermine synthase: Sms (135920230).
1,2-Dihydroxy-5-(methylthio)pent-1-en-3-one => 3-(Methylthio)propanoate. 1,2-Dihydroxy-5-(methylthio)pent-1-en-3-one + Oxygen <=> 3-(Methylthio)propanoate + Formate + CO (R07363, EC 1.13.11.53). Catalysed by 1,2-dihydroxy-3-keto-5-methylthiopentene dioxygenase: 135898740, 135919385.
L-Homocysteine => L-Methionine. Betaine + L-Homocysteine <=> N,N-Dimethylglycine + L-Methionine (R02821, EC 2.1.1.5). Catalysed by betaine-homocysteine S-methyltransferase: 135919022.
L-Homocysteine => L-Methionine. S-Methyl-L-methionine + L-Homocysteine <=> 2 L-Methionine (R11063, EC 2.1.1.10). Catalysed by homocysteine S-methyltransferase: 135904678, 139054870.
2-Oxobutanoate <=> (S)-2-Aminobutanoate. (S)-2-Aminobutanoate + 2-Oxoglutarate <=> 2-Oxobutanoate + L-Glutamate (R10991, EC 2.6.1.42). Catalysed by branched-chain amino acid aminotransferase: Bcat (135902930).
(S)-2-Aminobutanoate => gamma-L-Glutamyl-L-2-aminobutyrate. ATP + L-Glutamate + (S)-2-Aminobutanoate <=> ADP + Orthophosphate + gamma-L-Glutamyl-L-2-aminobutyrate (R10993, EC 6.3.2.2). Catalysed by glutamate---cysteine ligase catalytic subunit: Gclc (135917248); glutamate---cysteine ligase regulatory subunit: Gclm (135911394).
gamma-L-Glutamyl-L-2-aminobutyrate => Ophthalmate. ATP + gamma-L-Glutamyl-L-2-aminobutyrate + Glycine <=> ADP + Orthophosphate + Ophthalmate (R10994, EC 6.3.2.3). Catalysed by glutathione synthase: 135908861.
2-Oxobutanoate <=> (S)-2-Aminobutanoate. L-Alanine + 2-Oxobutanoate <=> Pyruvate + (S)-2-Aminobutanoate (R10992, EC 2.6.1.44). Catalysed by alanine-glyoxylate transaminase / (R)-3-amino-2-methylpropionate-pyruvate transaminase: 139050987.
L-Cysteine <=> Pyruvate. L-Cysteine + H2O <=> Hydrogen sulfide + Pyruvate + Ammonia (R00782, EC 4.4.1.1, 4.4.1.13). Catalysed by kynurenine---oxoglutarate transaminase / cysteine-S-conjugate beta-lyase / glutamine---phenylpyruvate transaminase: 135896217, Kyat; cystathionine gamma-lyase: Cth.
L-Cysteine => 3-Sulfino-L-alanine. L-Cysteine + Oxygen <=> 3-Sulfino-L-alanine (R00893, EC 1.13.11.20). Catalysed by cysteine dioxygenase: 135919227.
3-Sulfino-L-alanine => 3-Sulfinylpyruvate. 3-Sulfino-L-alanine + 2-Oxoglutarate <=> 3-Sulfinylpyruvate + L-Glutamate (R02619, EC 2.6.1.1). Catalysed by aspartate aminotransferase, cytoplasmic: Got1 (135901472); aspartate aminotransferase, mitochondrial: Got2 (135906268).
L-Cysteine <=> Mercaptopyruvate. L-Cysteine + 2-Oxoglutarate <=> Mercaptopyruvate + L-Glutamate (R00895, EC 2.6.1.3). Catalysed by cysteine transaminase: Cisd2 (139060115).
L-Cysteine <=> Mercaptopyruvate. L-Cysteine + 2-Oxoglutarate <=> Mercaptopyruvate + Glutamate (R00896, EC 2.6.1.1). Catalysed by aspartate aminotransferase, cytoplasmic: Got1; aspartate aminotransferase, mitochondrial: Got2.
L-Cysteate <=> 3-Sulfopyruvate. L-Cysteate + 2-Oxoglutarate <=> 3-Sulfopyruvate + L-Glutamate (R02433, EC 2.6.1.1). Catalysed by aspartate aminotransferase, cytoplasmic: Got1; aspartate aminotransferase, mitochondrial: Got2.
L-Cystine => Thiocysteine. L-Cystine + H2O <=> Pyruvate + Ammonia + Thiocysteine (R02408, EC 4.4.1.1, 4.4.1.13). Catalysed by kynurenine---oxoglutarate transaminase / cysteine-S-conjugate beta-lyase / glutamine---phenylpyruvate transaminase: 135896217, Kyat; cystathionine gamma-lyase: Cth.
L-Serine => Dehydroalanine. L-Serine <=> Dehydroalanine + H2O (R00590, EC 4.3.1.17). Catalysed by L-serine/L-threonine ammonia-lyase: Srr (135896538).
O-Phospho-L-serine <=> 3-Phosphonooxypyruvate. O-Phospho-L-serine + 2-Oxoglutarate <=> 3-Phosphonooxypyruvate + L-Glutamate (R04173, EC 2.6.1.52). Catalysed by phosphoserine aminotransferase: 139059184.
3-Phosphonooxypyruvate <=> 3-Phospho-D-glycerate. 3-Phospho-D-glycerate + NAD+ <=> 3-Phosphonooxypyruvate + NADH + H+ (R01513, EC 1.1.1.95). Catalysed by D-3-phosphoglycerate dehydrogenase / 2-oxoglutarate reductase: 135901769.
(2R)-3-Sulfolactate <=> 3-Sulfopyruvate. (2R)-3-Sulfolactate + NAD+ <=> 3-Sulfopyruvate + NADH + H+ (R07136, EC 1.1.1.37). Catalysed by malate dehydrogenase: 135899667, 135899668, 135899671, 135899674, 135914043, 135914045; malate dehydrogenase: Mdh2 (135918911).

Modules complete in this genome
Methionine degradation (M00035)
Cysteine biosynthesis, homocysteine + serine => cysteine (M00338)
